# Slc25a36
Organism: Mus musculus (translated from human by orthology)
Identifier: Q922G0
Protein name: Solute carrier family 25 member 36

Regulation collected from pathway and interaction resources:
1. Epas1 (Endothelial PAS domain-containing protein 1) regulates transcription of Slc25a36 [PAZAR; PMID 20061373]
2. Binding partners, no direction known: Ptn [HPRD, SPIKE; PMID 16169070, 17145710]